Organism: Hordeum vulgare
Source: MapMan bin assignment (PLAZA 5.0)

Genes assigned to this bin (1):
- Horvu_MOREX_5H01G546100

MapMan bin: RNA biosynthesis > DNA-dependent RNA polymerase (Pol) complexes > Pol II catalytic components > subunit 2
Identifier: 15.1.2.2
Parent bin: RNA biosynthesis > DNA-dependent RNA polymerase (Pol) complexes > Pol II catalytic components
